L-proline biosynthesis in Hydra vulgaris

Class: Amino-acid biosynthesis. Proteins placed by automatic annotation (unreviewed entries).

Sub-pathway: L-glutamate 5-semialdehyde from L-glutamate
Step 2 of 2: glutamate-5-semialdehyde dehydrogenase (EC 1.2.1.41); glutamate 5-kinase (EC 2.7.2.11). Genes: ALDH18A1 (T2MF33)
  L-glutamate 5-semialdehyde + phosphate + NADP(+) = L-glutamyl 5-phosphate + NADPH + H(+) [RHEA:19541]
  L-glutamate + ATP = L-glutamyl 5-phosphate + ADP [RHEA:14877]

Sub-pathway: L-glutamate 5-semialdehyde from L-ornithine
Step 1 of 1: ornithine aminotransferase (EC 2.6.1.13). Genes: OAT (T2MHZ3)
  a 2-oxocarboxylate + L-ornithine = L-glutamate 5-semialdehyde + an L-alpha-amino acid [RHEA:13877]

Sub-pathway: L-proline from L-glutamate 5-semialdehyde
Step 1 of 1: pyrroline-5-carboxylate reductase (EC 1.5.1.2). Genes: PYCR2 (T2M830)
  L-proline + NAD(+) = (S)-1-pyrroline-5-carboxylate + NADH + 2 H(+) [RHEA:14105]
  L-proline + NADP(+) = (S)-1-pyrroline-5-carboxylate + NADPH + 2 H(+) [RHEA:14109]
